Pathway: ABC transporters - Falco cherrug (Saker falcon)
KEGG pathway fch02010
Organism: Falco cherrug (Saker falcon) (Eukaryotes > Animals > Birds > Falconiformes)
The steps and any description are KEGG's general ones. This genome's genes are matched to them by orthology.
Class: Environmental Information Processing > Membrane transport

## Genes
ABCA1 (102056980): ATP-binding cassette sub-family A member 1 isoform X2 [K05641]
ABCA7 (102047305): LOW QUALITY PROTEIN: ATP-binding cassette sub-family A member 7 [K05641]
ABCA2 (102050982): ATP-binding cassette sub-family A member 2 [K05642]
ABCA3 (102056561): LOW QUALITY PROTEIN: ATP-binding cassette sub-family A member 3 [K05643]
ABCA4 (102050013): retinal-specific ATP-binding cassette transporter isoform X1 [K05644]
ABCA12 (102058329): ATP-binding cassette sub-family A member 12 [K05646]
ABCA13 (102048816): ATP-binding cassette sub-family A member 13 [K05647]
ABCA5 (102051564): ATP-binding cassette sub-family A member 5 [K05648]
102052741: ATP-binding cassette sub-family A member 10-like [K05651]
102052914: ATP-binding cassette sub-family A member 9-like [K05651]
ABCB8 (102057872): ATP-binding cassette sub-family B member 8, mitochondrial [K05655]
ABCB9 (102049048): ATP-binding cassette sub-family B member 9 [K05656]
ABCB10 (102051072): ATP-binding cassette sub-family B member 10, mitochondrial [K05657]
ABCB1 (102049734): multidrug resistance protein 1 isoform X1 [K05658; EC 7.6.2.2]
ABCB5 (102055901): LOW QUALITY PROTEIN: ATP-binding cassette sub-family B member 5 [K05660]
ABCB6 (102047814): ATP-binding cassette sub-family B member 6, mitochondrial [K05661]
ABCB7 (102056754): ATP-binding cassette sub-family B member 7, mitochondrial [K05662]
ABCB11 (102047125): bile salt export pump isoform X1 [K05664]
ABCC1 (102059643): multidrug resistance-associated protein 1 [K05665; EC 7.6.2.3]
ABCC2 (102053333): canalicular multispecific organic anion transporter 1 [K05666]
ABCC3 (102053732): canalicular multispecific organic anion transporter 2 [K05667]
ABCC4 (102046850): multidrug resistance-associated protein 4 [K05673]
ABCC5 (102058425): multidrug resistance-associated protein 5 isoform X1 [K05668]
ABCC6 (102059810): multidrug resistance-associated protein 6 isoform X1 [K05669]
ABCC10 (102049644): multidrug resistance-associated protein 7 isoform X1 [K05674]
102054530: multidrug resistance-associated protein 1-like isoform X1 [K05670]
CFTR (102050923): cystic fibrosis transmembrane conductance regulator [K05031; EC 5.6.1.6]
ABCC8 (102047812): ATP-binding cassette sub-family C member 8 [K05032]
ABCC9 (102050837): ATP-binding cassette sub-family C member 9 isoform X1 [K05033]
ABCD2 (102050133): ATP-binding cassette sub-family D member 2 [K05676; EC 7.6.2.4]
ABCD3 (102058800): ATP-binding cassette sub-family D member 3 isoform X1 [K05677; EC 7.6.2.4]
ABCD4 (102046555): ATP-binding cassette sub-family D member 4 isoform X3 [K05678; EC 7.6.2.8]
ABCG1 (102054045): ATP-binding cassette sub-family G member 1 [K05679]
ABCG4 (102052605): ATP-binding cassette sub-family G member 4 [K05680]
ABCG2 (102055161): LOW QUALITY PROTEIN: ATP-binding cassette sub-family G member 2 [K05681]
102049650: ATP-binding cassette sub-family G member 2-like isoform X1 [K05681]
ABCG5 (102045787): ATP-binding cassette sub-family G member 5 isoform X1 [K05683]
ABCG8 (102060238): ATP-binding cassette sub-family G member 8 isoform X1 [K05684]
